Organism: Vibrio algicola. Proteins placed by automatic annotation (unreviewed entries).

Sub-pathway: L-ornithine from N(2)-acetyl-L-ornithine (linear)
Step 1 of 1: acetylornithine deacetylase (EC 3.5.1.16). Genes: argE (GFB47_01050, A0A5Q0TDG2)
  N(2)-acetyl-L-ornithine + H2O = L-ornithine + acetate [RHEA:15941]

Sub-pathway: N(2)-acetyl-L-ornithine from L-glutamate
Step 1 of 4: amino-acid N-acetyltransferase (EC 2.3.1.1). Genes: argA (GFB47_08020, A0A5Q0TES2)
  L-glutamate + acetyl-CoA = N-acetyl-L-glutamate + CoA + H(+) [RHEA:24292]
Step 2 of 4: acetylglutamate kinase (EC 2.7.2.8). Genes: argB (GFB47_01060, A0A5Q0TAG0)
  N-acetyl-L-glutamate + ATP = N-acetyl-L-glutamyl 5-phosphate + ADP [RHEA:14629]
Step 3 of 4: N-acetyl-gamma-glutamyl-phosphate reductase (EC 1.2.1.38). Genes: argC (GFB47_01055, A0A5Q0TGW3)
  N-acetyl-L-glutamate 5-semialdehyde + phosphate + NADP(+) = N-acetyl-L-glutamyl 5-phosphate + NADPH + H(+) [RHEA:21588]
Step 4 of 4: acetylornithine transaminase (EC 2.6.1.11). Genes: astC (GFB47_15760, A0A5Q0TP51)
  N(2)-acetyl-L-ornithine + 2-oxoglutarate = N-acetyl-L-glutamate 5-semialdehyde + L-glutamate [RHEA:18049]

Sub-pathway: carbamoyl phosphate from bicarbonate
Step 1 of 1: carbamoyl-phosphate synthase (glutamine-hydrolyzing) (EC 6.3.5.5). Genes: carA (GFB47_08305, A0A5Q0TEW7)
  hydrogencarbonate + L-glutamine + 2 ATP + H2O = carbamoyl phosphate + L-glutamate + 2 ADP + phosphate + 2 H(+) [RHEA:18633]
  L-glutamine + H2O = L-glutamate + NH4(+) [RHEA:15889]
Step 1 of 1: carbamoyl-phosphate synthase (glutamine-hydrolyzing) (EC 6.3.5.5); carbamoyl-phosphate synthase (ammonia) (EC 6.3.4.16). Genes: carB (GFB47_08300, A0A5Q0TJ81)
  hydrogencarbonate + L-glutamine + 2 ATP + H2O = carbamoyl phosphate + L-glutamate + 2 ADP + phosphate + 2 H(+) [RHEA:18633]
  hydrogencarbonate + NH4(+) + 2 ATP = carbamoyl phosphate + 2 ADP + phosphate + 2 H(+) [RHEA:18029]

Sub-pathway: L-arginine from L-ornithine and carbamoyl phosphate
Step 2 of 3: argininosuccinate synthase (EC 6.3.4.5). Genes: argG (GFB47_01065, A0A5Q0TFR1)
  L-citrulline + L-aspartate + ATP = 2-(N(omega)-L-arginino)succinate + AMP + diphosphate + H(+) [RHEA:10932]
Step 3 of 3: argininosuccinate lyase (EC 4.3.2.1). Genes: argH (GFB47_01070, A0A5Q0TB84)
  2-(N(omega)-L-arginino)succinate = fumarate + L-arginine [RHEA:24020]

Not placed at a step:
Other members. Genes: argR (GFB47_09570, A0A5Q0TFG8)

Pathway: L-arginine biosynthesis (amino-acid biosynthesis) in Vibrio algicola.
